# Chromatin organisation > histone chaperone activities > HIRA histone chaperone complex > component HIRA

Organism: Pisum sativum
Source: MapMan bin assignment (PLAZA 5.0)

Genes assigned to this bin (2):
- Psat5g093200
- Psat5g256560

Identifier: 12.2.3.1
Parent bin: Chromatin organisation > histone chaperone activities > HIRA histone chaperone complex
